MapMan bin: Cell cycle organisation > cytokinesis > phragmoplast microtubule organization > microtubule-based motor protein (Kinesin-10)
Species: Petunia axillaris
Database: MapMan bin assignment (PLAZA 5.0)
Identifier: 13.4.3.4
Parent bin: Cell cycle organisation > cytokinesis > phragmoplast microtubule organization

Genes assigned to this bin (2):
- Peaxi162Scf00319g00815
- Peaxi162Scf00392g00731
